Organism: Acidihalobacter prosperus. Proteins placed by automatic annotation (unreviewed entries).

Sub-pathway: 5-phospho-alpha-D-ribose 1-diphosphate from D-ribose 5-phosphate (route I)
Step 1 of 1: ribose-phosphate diphosphokinase (EC 2.7.6.1). Genes: prs (Thpro_022271, A0A1A6C0D7)
  D-ribose 5-phosphate + ATP = 5-phospho-alpha-D-ribose 1-diphosphate + AMP + H(+) [RHEA:15609]

Pathway: 5-phospho-alpha-D-ribose 1-diphosphate biosynthesis (metabolic intermediate biosynthesis) in Acidihalobacter prosperus.
